Nicotinate and nicotinamide metabolism - Verticillium alfalfae
KEGG pathway val00760
Organism: Verticillium alfalfae (Eukaryotes > Fungi > Ascomycetes > Sordariomycetes)
Derived from the reference map by orthology, which does not show that the pathway is active here.
Class: Metabolism > Metabolism of cofactors and vitamins

## Reactions
Nicotinate D-ribonucleotide <=> Deamino-NAD+. ATP + Nicotinate D-ribonucleotide <=> Diphosphate + Deamino-NAD+ (R03005, EC 2.7.7.1, 2.7.7.18). Catalysed by nicotinamide mononucleotide adenylyltransferase: VDBG_02371; nicotinamide-nucleotide adenylyltransferase: VDBG_05512.
Deamino-NAD+ => NAD+. ATP + Deamino-NAD+ + L-Glutamine + H2O <=> AMP + Diphosphate + NAD+ + L-Glutamate (R00257, EC 6.3.5.1). Catalysed by NAD+ synthase (glutamine-hydrolysing): VDBG_05871.
Succinate semialdehyde => Succinate. Succinate semialdehyde + NAD+ + H2O <=> Succinate + NADH + H+ (R00713, EC 1.2.1.16). Catalysed by succinate-semialdehyde dehydrogenase / glutarate-semialdehyde dehydrogenase: VDBG_06191, VDBG_07225, VDBG_09334, VDBG_09437.
Succinate semialdehyde => Succinate. Succinate semialdehyde + NADP+ + H2O <=> Succinate + NADPH + H+ (R00714, EC 1.2.1.16, 1.2.1.79). Catalysed by succinate-semialdehyde dehydrogenase / glutarate-semialdehyde dehydrogenase: VDBG_06191, VDBG_07225, VDBG_09334, VDBG_09437.
Nicotinate D-ribonucleotide <=> Nicotinate. Nicotinate D-ribonucleotide + Diphosphate + ADP + Orthophosphate <=> Nicotinate + 5-Phospho-alpha-D-ribose 1-diphosphate + ATP + H2O + H+ (R01724, EC 6.3.4.21). Catalysed by nicotinate phosphoribosyltransferase: VDBG_07348.
Nicotinate D-ribonucleotide => Nicotinate D-ribonucleoside. Nicotinate D-ribonucleotide + H2O <=> Nicotinate D-ribonucleoside + Orthophosphate (R03346, EC 3.1.3.-). Catalysed by pyrimidine and pyridine-specific 5'-nucleotidase: VDBG_00742.
Nicotinate D-ribonucleoside => Nicotinate D-ribonucleotide. Nicotinate D-ribonucleotide + ADP <=> Nicotinate D-ribonucleoside + ATP (R03347, EC 2.7.1.173). Catalysed by nicotinamide/nicotinate riboside kinase: VDBG_01601.
Nicotinate D-ribonucleoside => Nicotinate. Nicotinate D-ribonucleoside + H2O <=> Nicotinate + D-Ribose (R10046, EC 3.2.2.3). Catalysed by uridine nucleosidase: VDBG_04616.
Deamino-NAD+ => Nicotinate D-ribonucleotide. Deamino-NAD+ + H2O <=> AMP + Nicotinate D-ribonucleotide (R03004, EC 3.6.1.22). Catalysed by NAD+ diphosphatase: VDBG_06733.
NAD+ => Nicotinamide D-ribonucleotide. NAD+ + H2O <=> AMP + Nicotinamide D-ribonucleotide (R00103, EC 3.6.1.22). Catalysed by NAD+ diphosphatase: VDBG_06733.
Nicotinamide D-ribonucleotide <=> NAD+. ATP + Nicotinamide D-ribonucleotide <=> Diphosphate + NAD+ (R00137, EC 2.7.7.1, 2.7.7.18). Catalysed by nicotinamide mononucleotide adenylyltransferase: VDBG_02371; nicotinamide-nucleotide adenylyltransferase: VDBG_05512.
NAD+ => NADP+. ATP + NAD+ <=> ADP + NADP+ (R00104, EC 2.7.1.23). Catalysed by NAD+ kinase: VDBG_04224, VDBG_05846.
NAD+ => Nicotinamide. NAD+ + Histone N6-acetyl-L-lysine + H2O <=> Nicotinamide + Histone-L-lysine + O-Acetyl-ADP-ribose + H+ (R10633, EC 2.3.1.286). Catalysed by NAD-dependent protein deacetylase SIR2: VDBG_08142; NAD-dependent protein deacetylase sirtuin 5: VDBG_08152; NAD-dependent protein deacetylase sirtuin 6: VDBG_06299.
NAD+ => Nicotinamide. NAD+ + Protein N6-acetyl-L-lysine + H2O <=> Nicotinamide + Protein lysine + O-Acetyl-ADP-ribose + H+ (R10634, EC 2.3.1.286). Catalysed by NAD-dependent protein deacetylase SIR2: VDBG_08142; NAD-dependent protein deacetylase sirtuin 5: VDBG_08152; NAD-dependent protein deacetylase sirtuin 6: VDBG_06299.
NAD+ <=> NADP+. NADPH + NAD+ + H+ <=> NADP+ + NADH + H+ (R13176, EC 7.1.1.1). Catalysed by proton-translocating NAD(P)+ transhydrogenase: VDBG_07549.
Nicotinamide D-ribonucleotide => Nicotinamide-beta-riboside. Nicotinamide D-ribonucleotide + H2O <=> Nicotinamide-beta-riboside + Orthophosphate (R02323, EC 3.1.3.-). Catalysed by pyrimidine and pyridine-specific 5'-nucleotidase: VDBG_00742.
Nicotinamide-beta-riboside => Nicotinamide. Nicotinamide-beta-riboside + H2O <=> Nicotinamide + D-Ribose (R01273, EC 3.2.2.3). Catalysed by uridine nucleosidase: VDBG_04616.
Nicotinamide-beta-riboside => Nicotinamide D-ribonucleotide. ATP + Nicotinamide-beta-riboside <=> ADP + Nicotinamide D-ribonucleotide (R02324, EC 2.7.1.22). Catalysed by nicotinamide/nicotinate riboside kinase: VDBG_01601.
